Tyrosine metabolism in Halomonas desiderata SP1
Subsystem of EMBL GEMs Halomonas desiderata SP1, a genome-scale metabolic model of Halomonas desiderata SP1. It holds 6 reactions and 5 genes.
The model file names no subsystems; reactions are grouped by the subsystem or pathway that their identifiers have in BiGG, VMH, KEGG or MetaCyc, so a group may be only a fragment of its pathway.

1. 4 Hydroxyphenylpyruvateoxygen oxidoreductase (34HPPOR), EC 1.13.11.27
   3-(4-Hydroxyphenyl)pyruvate + O2 -> CO2 + Homogentisate  (cytosol)
   Genes: WP_086511963.1

2. Homogentisateoxygen 1 2 oxidoreductase  decyclizing (HGNTOR), EC 1.13.11.5
   O2 + Homogentisate -> H+ + 4 Maleylacetoacetate  (cytosol)
   Genes: WP_086509181.1

3. Maleylacetoacetate isomerase (MACACI), EC 5.2.1.2
   4 Maleylacetoacetate -> 4 Fumarylacetoacetate  (cytosol)
   Genes: maiA [WP_086509183_1]

4. Fumarylacetoacetase (FUMAC), EC 3.7.1.2
   H2O + 4 Fumarylacetoacetate -> Acetoacetate + Fumarate + H+  (cytosol)

5. 5 carboxymethyl 2 hydroxymuconate delta isomerase (5CM2HMUDI), EC 5.3.3.10
   5-Carboxymethyl-2-hydroxymuconate -> 5-Carboxy-2-oxohept-3-enedioate  (cytosol)

6. 2-hydroxyhepta-2,4-diene-1,7-dioate isomerase (HHDDI)
   2-Hydroxyhepta-2-4-dienedioate <-> 2-Oxohept-3-ene-1,7-dioate  (cytosol)
   Genes: C4S71_RS22030 [WP_086509099_1] or WP_086510183.1